Peptidoglycan biosynthesis in Streptomyces marianii

Class: Cell wall biogenesis. Proteins placed by automatic annotation (unreviewed entries).

Member: D-alanine--D-alanine ligase (EC 6.3.2.4). Genes: ddl (FEF34_10640, A0A5R9E0Y5)
  2 D-alanine + ATP = D-alanyl-D-alanine + ADP + phosphate + H(+) [RHEA:11224]
Member: UDP-N-acetylmuramate dehydrogenase (EC 1.3.1.98). Genes: murB (FEF34_15330, A0A5R9E7V3)
  UDP-N-acetyl-alpha-D-muramate + NADP(+) = UDP-N-acetyl-3-O-(1-carboxyvinyl)-alpha-D-glucosamine + NADPH + H(+) [RHEA:12248]
Member: UDP-N-acetylmuramoyl-L-alanine--D-glutamate ligase (EC 6.3.2.9). Genes: murD (FEF34_29325, A0A5R9ECH1)
  UDP-N-acetyl-alpha-D-muramoyl-L-alanine + D-glutamate + ATP = UDP-N-acetyl-alpha-D-muramoyl-L-alanyl-D-glutamate + ADP + phosphate + H(+) [RHEA:16429]
Member: UDP-N-acetylglucosamine 1-carboxyvinyltransferase (EC 2.5.1.7). Genes: murA (FEF34_23875, A0A5R9E6I4)
  phosphoenolpyruvate + UDP-N-acetyl-alpha-D-glucosamine = UDP-N-acetyl-3-O-(1-carboxyvinyl)-alpha-D-glucosamine + phosphate [RHEA:18681]
Member: UDP-N-acetylmuramate--L-alanine ligase (EC 6.3.2.8). Genes: murC (FEF34_08145, A0A5R9E4C3)
  UDP-N-acetyl-alpha-D-muramate + L-alanine + ATP = UDP-N-acetyl-alpha-D-muramoyl-L-alanine + ADP + phosphate + H(+) [RHEA:23372]
Member: UDP-N-acetylmuramoyl-L-alanyl-D-glutamate--2,6-diaminopimelate ligase (EC 6.3.2.13). Genes: murE (FEF34_29310, A0A5R9E9D9)
  UDP-N-acetyl-alpha-D-muramoyl-L-alanyl-D-glutamate + meso-2,6-diaminopimelate + ATP = UDP-N-acetyl-alpha-D-muramoyl-L-alanyl-gamma-D-glutamyl-meso-2,6-diaminopimelate + ADP + phosphate + H(+) [RHEA:23676]
Member: UDP-N-acetylmuramoyl-tripeptide--D-alanyl-D-alanine ligase (EC 6.3.2.10). Genes: murF (FEF34_29315, A0A5R9EBC9)
  D-alanyl-D-alanine + UDP-N-acetyl-alpha-D-muramoyl-L-alanyl-gamma-D-glutamyl-meso-2,6-diaminopimelate + ATP = UDP-N-acetyl-alpha-D-muramoyl-L-alanyl-gamma-D-glutamyl-meso-2,6-diaminopimeloyl-D-alanyl-D-alanine + ADP + phosphate + H(+) [RHEA:28374]
Member: phospho-N-acetylmuramoyl-pentapeptide-transferase (EC 2.7.8.13). Genes: mraY (FEF34_29320, A0A5R9E952)
  UDP-N-acetyl-alpha-D-muramoyl-L-alanyl-gamma-D-glutamyl-meso-2,6-diaminopimeloyl-D-alanyl-D-alanine + di-trans,octa-cis-undecaprenyl phosphate = di-trans,octa-cis-undecaprenyl diphospho-N-acetyl-alpha-D-muramoyl-L-alanyl-D-glutamyl-meso-2,6-diaminopimeloyl-D-alanyl-D-alanine + UMP [RHEA:28386]
Member: undecaprenyldiphospho-muramoylpentapeptide beta-N-acetylglucosaminyltransferase (EC 2.4.1.227). Genes: murG (FEF34_29335, A0A5R9E8V0)
  di-trans,octa-cis-undecaprenyl diphospho-N-acetyl-alpha-D-muramoyl-L-alanyl-D-glutamyl-meso-2,6-diaminopimeloyl-D-alanyl-D-alanine + UDP-N-acetyl-alpha-D-glucosamine = di-trans,octa-cis-undecaprenyl diphospho-[N-acetyl-alpha-D-glucosaminyl-(1->4)]-N-acetyl-alpha-D-muramoyl-L-alanyl-D-glutamyl-meso-2,6-diaminopimeloyl-D-alanyl-D-alanine + UDP + H(+) [RHEA:31227]
Member: lipid II isoglutaminyl synthase (glutamine-hydrolyzing) (EC 6.3.5.13); glutaminase (EC 3.5.1.2). Genes: gatD (FEF34_33880, A0A5R9EAW6)
  beta-D-GlcNAc-(1->4)-Mur2Ac(oyl-L-Ala-gamma-D-Glu-L-Lys-D-Ala-D-Ala)-di-trans,octa-cis-undecaprenyl diphosphate + L-glutamine + ATP + H2O = beta-D-GlcNAc-(1->4)-Mur2Ac(oyl-L-Ala-D-isoglutaminyl-L-Lys-D-Ala-D-Ala)-di-trans,octa-cis-undecaprenyl diphosphate + L-glutamate + ADP + phosphate + H(+) [RHEA:57928]
  L-glutamine + H2O = L-glutamate + NH4(+) [RHEA:15889]
Member: lipid II isoglutaminyl synthase (glutamine-hydrolyzing) (EC 6.3.5.13). Genes: murT (FEF34_33885, A0A5R9EF45)
  beta-D-GlcNAc-(1->4)-Mur2Ac(oyl-L-Ala-gamma-D-Glu-L-Lys-D-Ala-D-Ala)-di-trans,octa-cis-undecaprenyl diphosphate + L-glutamine + ATP + H2O = beta-D-GlcNAc-(1->4)-Mur2Ac(oyl-L-Ala-D-isoglutaminyl-L-Lys-D-Ala-D-Ala)-di-trans,octa-cis-undecaprenyl diphosphate + L-glutamate + ADP + phosphate + H(+) [RHEA:57928]
  beta-D-GlcNAc-(1->4)-Mur2Ac(oyl-L-Ala-gamma-D-Glu-L-Lys-D-Ala-D-Ala)-di-trans,octa-cis-undecaprenyl diphosphate + ATP = beta-D-GlcNAc-(1->4)-Mur2Ac(oyl-L-Ala-gamma-D-O-P-Glu-L-Lys-D-Ala-D-Ala)-di-trans,octa-cis-undecaprenyl diphosphate + ADP [RHEA:59488]
  beta-D-GlcNAc-(1->4)-Mur2Ac(oyl-L-Ala-gamma-D-O-P-Glu-L-Lys-D-Ala-D-Ala)-di-trans,octa-cis-undecaprenyl diphosphate + NH4(+) = beta-D-GlcNAc-(1->4)-Mur2Ac(oyl-L-Ala-D-isoglutaminyl-L-Lys-D-Ala-D-Ala)-di-trans,octa-cis-undecaprenyl diphosphate + phosphate + H(+) [RHEA:57932]
Other members. Genes: FEF34_11145 (A0A5R9E2L9), FEF34_13990 (A0A5R9E552), FEF34_14320 (A0A5R9E7D1), FEF34_28985 (A0A5R9E8Q6), FEF34_06490 (A0A5R9ECV7), FEF34_14180 (A0A5R9EDA0)
